Propanoate metabolism - Bacillus thuringiensis serovar konkukian 97-27
KEGG pathway btk00640
Organism: Bacillus thuringiensis serovar konkukian 97-27 (Prokaryotes > Bacteria > Bacilli > Bacillus)
The steps and any description are KEGG's general ones. This genome's genes are matched to them by orthology.
Class: Metabolism > Carbohydrate metabolism

Reactions:
- Propanoyl-CoA <=> Propenoyl-CoA. Electron-transferring flavoprotein + Propanoyl-CoA <=> Reduced electron-transferring flavoprotein + Propenoyl-CoA (R04432, EC 1.3.8.1). Catalysed by butyryl-CoA dehydrogenase: BT9727_5025.
- 3-Oxopropanoate => Acetyl-CoA. 3-Oxopropanoate + CoA + NAD+ <=> Acetyl-CoA + CO2 + NADH + H+ (R00705, EC 1.2.1.18, 1.2.1.27). Catalysed by malonate-semialdehyde dehydrogenase (acetylating) / methylmalonate-semialdehyde dehydrogenase: mmsA (BT9727_2130), iolA (BT9727_2297).
- 3-Oxopropanoate => Acetyl-CoA. 3-Oxopropanoate + CoA + NADP+ <=> Acetyl-CoA + CO2 + NADPH + H+ (R00706, EC 1.2.1.18). Catalysed by malonate-semialdehyde dehydrogenase (acetylating) / methylmalonate-semialdehyde dehydrogenase: mmsA, iolA.
- (S)-Methylmalonyl-CoA <=> (R)-Methylmalonyl-CoA. (R)-Methylmalonyl-CoA <=> (S)-Methylmalonyl-CoA (R02765, EC 5.1.99.1). Catalysed by methylmalonyl-CoA/ethylmalonyl-CoA epimerase: BT9727_1752.
- Oxaloacetate + Propanoyl-CoA <=> 2-Methylcitrate. 2-Methylcitrate + CoA <=> Propanoyl-CoA + Oxaloacetate + H2O (R00931, EC 2.3.3.5). Catalysed by 2-methylcitrate synthase: citZ (BT9727_4323).
- 2-Methylcitrate => (Z)-But-2-ene-1,2,3-tricarboxylate. 2-Methylcitrate <=> (Z)-But-2-ene-1,2,3-tricarboxylate + H2O (R04424, EC 4.2.1.79). Catalysed by 2-methylcitrate dehydratase: mmgE (BT9727_2126).
- (Z)-But-2-ene-1,2,3-tricarboxylate <=> (2S,3R)-3-Hydroxybutane-1,2,3-tricarboxylate. (2S,3R)-3-Hydroxybutane-1,2,3-tricarboxylate <=> (Z)-But-2-ene-1,2,3-tricarboxylate + H2O (R04425, EC 4.2.1.99). Catalysed by aconitate hydratase A / 2-methylisocitrate dehydratase: citB (BT9727_3370).
- (2S,3R)-3-Hydroxybutane-1,2,3-tricarboxylate <=> Succinate. (2S,3R)-3-Hydroxybutane-1,2,3-tricarboxylate <=> Pyruvate + Succinate (R00409, EC 4.1.3.30). Catalysed by isocitrate/methylisocitrate lyase: aceA (BT9727_1027); methylisocitrate lyase: prpB (BT9727_2127).
- Propanoyl-CoA <=> Propionyladenylate. Propionyladenylate + CoA <=> AMP + Propanoyl-CoA (R00926, EC 6.2.1.1). Catalysed by acetyl-CoA synthetase: acs (BT9727_2333), acsA (BT9727_4379), acsA (BT9727_4394).
- Propionyladenylate <=> Propanoate. ATP + Propanoate <=> Diphosphate + Propionyladenylate (R01354, EC 6.2.1.1). Catalysed by acetyl-CoA synthetase: acs, acsA.
- Propanoyl phosphate <=> Propanoyl-CoA. Propanoyl-CoA + Orthophosphate <=> Propanoyl phosphate + CoA (R00921, EC 2.3.1.8). Catalysed by phosphate acetyltransferase: pta (BT9727_5068).
- 2-Oxobutanoate <=> Propanoyl-CoA. 2-Oxobutanoate + CoA <=> Propanoyl-CoA + Formate (R06987, EC 2.3.1.54). Catalysed by formate C-acetyltransferase: pflB (BT9727_0424).
- Thiamin diphosphate + 2-Oxobutanoate => 2-(alpha-Hydroxypropyl)thiamine diphosphate. 2-Oxobutanoate + Thiamin diphosphate <=> 2-(alpha-Hydroxypropyl)thiamine diphosphate + CO2 (R10996, EC 1.2.4.4). Catalysed by 2-oxoisovalerate dehydrogenase E1 component subunit alpha: bfmbAa (BT9727_3905); 2-oxoisovalerate dehydrogenase E1 component subunit beta: bfmbAb (BT9727_3904).
- 2-(alpha-Hydroxypropyl)thiamine diphosphate + Enzyme N6-(lipoyl)lysine <=> Enzyme N6-(S-propyldihydrolipoyl)lysine + Thiamin diphosphate (R10997, EC 1.2.4.4). Catalysed by 2-oxoisovalerate dehydrogenase E1 component subunit alpha: bfmbAa; 2-oxoisovalerate dehydrogenase E1 component subunit beta: bfmbAb.
- Enzyme N6-(S-propyldihydrolipoyl)lysine => Enzyme N6-(dihydrolipoyl)lysine + Propanoyl-CoA. Propanoyl-CoA + Enzyme N6-(dihydrolipoyl)lysine <=> CoA + Enzyme N6-(S-propyldihydrolipoyl)lysine (R10998, EC 2.3.1.168). Catalysed by 2-oxoisovalerate dehydrogenase E2 component (dihydrolipoyl transacylase): BT9727_3903.
- Enzyme N6-(dihydrolipoyl)lysine => Enzyme N6-(lipoyl)lysine. Enzyme N6-(dihydrolipoyl)lysine + NAD+ <=> Enzyme N6-(lipoyl)lysine + NADH + H+ (R07618, EC 1.8.1.4). Catalysed by dihydrolipoyl dehydrogenase: acoL (BT9727_2536), pdhD (BT9727_3712), bfmbC (BT9727_3906).
- Propanoate <=> Propanoyl phosphate. ATP + Propanoate <=> ADP + Propanoyl phosphate (R01353, EC 2.7.2.1). Catalysed by acetate kinase: ackA (BT9727_4371).
- beta-Alanine <=> 3-Oxopropanoate. beta-Alanine + 2-Oxoglutarate <=> 3-Oxopropanoate + L-Glutamate (R00908, EC 2.6.1.19). Catalysed by 4-aminobutyrate aminotransferase / (S)-3-amino-2-methylpropionate transaminase / 5-aminovalerate transaminase: gabT (BT9727_0293).
- Acetyl-CoA => Malonyl-CoA. ATP + Acetyl-CoA + HCO3- <=> ADP + Orthophosphate + Malonyl-CoA (R00742, EC 6.4.1.2). Catalysed by acetyl-CoA carboxylase, biotin carboxylase subunit: pcc (BT9727_2328), accC (BT9727_3926); acetyl-CoA carboxylase carboxyl transferase subunit alpha: accA (BT9727_4329); acetyl-CoA carboxylase carboxyl transferase subunit beta: accD (BT9727_4330); acetyl-CoA carboxylase biotin carboxyl carrier protein: accB (BT9727_2329), accB (BT9727_3927).
- (S)-Methylmalonate semialdehyde => Propanoyl-CoA. (S)-Methylmalonate semialdehyde + CoA + NAD+ <=> Propanoyl-CoA + CO2 + NADH + H+ (R00935, EC 1.2.1.27). Catalysed by malonate-semialdehyde dehydrogenase (acetylating) / methylmalonate-semialdehyde dehydrogenase: mmsA, iolA.
- Succinate <=> Succinyl-CoA. ATP + Succinate + CoA <=> ADP + Orthophosphate + Succinyl-CoA (R00405, EC 6.2.1.5). Catalysed by succinyl-CoA synthetase alpha subunit: sucD (BT9727_3576); succinyl-CoA synthetase beta subunit: sucC (BT9727_3577).
- 2-Hydroxybutanoic acid <=> 2-Oxobutanoate. 2-Hydroxybutanoic acid + NAD+ <=> 2-Oxobutanoate + NADH + H+ (R01000, EC 1.1.1.27). Catalysed by L-lactate dehydrogenase: ldh (BT9727_1763), ldhP (BT9727_4600), ldhB (BT9727_4708).
- Glycerone phosphate => Methylglyoxal. Glycerone phosphate <=> Methylglyoxal + Orthophosphate (R01016, EC 4.2.3.3). Catalysed by methylglyoxal synthase: mgsA (BT9727_1415).
- (S)-Lactaldehyde <=> Methylglyoxal. (S)-Lactaldehyde + NADP+ <=> Methylglyoxal + NADPH + H+ (R02260, EC 1.1.1.283). Catalysed by methylglyoxal/glyoxal reductase: aldo/keto reductase family (BT9727_0184), BT9727_3839, BT9727_4772.

Compounds on the reference map, across all species:
Acetyl-CoA; Succinate; Thiamin diphosphate; Malonyl-CoA; Succinyl-CoA; beta-Alanine; Propanoyl-CoA; 2-Oxobutanoate; Glycerone phosphate; Propanoate; (S)-Lactate; 3-Oxopropanoate; (S)-Lactaldehyde; Propanal; Acrylic acid; Methylglyoxal; Propane-1,2-diol; (S)-Methylmalonyl-CoA; Propynoate; Lactoyl-CoA; Propenoyl-CoA; 3-Hydroxypropanoate; (R)-Methylmalonyl-CoA; Methylmalonate; 2-Methylcitrate; beta-Alanyl-CoA; Propanoyl phosphate; (Z)-But-2-ene-1,2,3-tricarboxylate; (2S,3R)-3-Hydroxybutane-1,2,3-tricarboxylate; Hydroxyacetone; 3-Hydroxypropionyl-CoA; Propane-1-ol; Propionyladenylate; 2-Hydroxybutanoic acid; 3-Oxopropionyl-CoA; (S)-Methylmalonate semialdehyde; Enzyme N6-(lipoyl)lysine; Enzyme N6-(dihydrolipoyl)lysine; 2-(alpha-Hydroxypropyl)thiamine diphosphate; Enzyme N6-(S-propyldihydrolipoyl)lysine; 2-Methyl-trans-aconitate

Modules complete in this genome:
- Methylcitrate cycle (M00982)

Related pathways:
- Glycolysis / Gluconeogenesis; Citrate cycle (TCA cycle); Glycine, serine and threonine metabolism; Cysteine and methionine metabolism; Valine, leucine and isoleucine degradation; beta-Alanine metabolism; Pyruvate metabolism; C5-Branched dibasic acid metabolism; Pantothenate and CoA biosynthesis
